4 hydroxyphenylacetate catabolism in Thalassobacillus devorans MSP14
Subsystem of EMBL GEMs Thalassobacillus devorans MSP14, a genome-scale metabolic model of Thalassobacillus devorans MSP14. It holds 5 reactions and 4 genes.
The model file names no subsystems; reactions are grouped by the subsystem or pathway that their identifiers have in BiGG, VMH, KEGG or MetaCyc, so a group may be only a fragment of its pathway.

- FADH2 + O2 + 4-Hydroxyphenylacetate => FAD + H2O + 3-4-Dihydroxyphenylacetate in the cytosol. 4 hydroxyphenylacetate 3 monooxygenase FADH2 (EC 1.14.14.9), encoded by WP_028782147.1.
- O2 + 3-4-Dihydroxyphenylacetate => H+ + 2-Hydroxy-5-carboxymethylmuconate-Semialdehyde in the cytosol. 3 4 dihydroxyphenylacetate 2 3 dioxygenase (EC 1.13.11.15), no gene assigned.
- H2O + NAD+ + 2-Hydroxy-5-carboxymethylmuconate-Semialdehyde => 2 H+ + NADH + 5-Carboxymethyl-2-hydroxymuconate in the cytosol. 4 carboxy 2 hydroxymuconate 6 semialdehyde dehydrogenase (EC 1.2.1.60), encoded by WP_028782155.1.
- H+ + NADH + O2 + 4-Hydroxyphenylacetate => H2O + NAD+ + 3-4-Dihydroxyphenylacetate in the cytosol. 4 hydroxyphenylacetate 3 monooxygenase nadh (EC 1.14.14.9), encoded by WP_028782147.1 or WP_051353299.1 or (WP_028782147.1 and WP_051353299.1).
- H+ + 5-Carboxy-2-oxohept-3-enedioate => CO2 + 2-Hydroxyhepta-2-4-dienedioate in the cytosol. 5 carboxy 2 oxohept 3 enedioate decarboxylation, encoded by WP_028782145.1.